Organism: Neobacillus bataviensis. Proteins placed by automatic annotation (unreviewed entries).

Member: cytochrome-c oxidase (EC 7.1.1.9). Genes: FB550_101994 (A0A561E046)
  4 Fe(II)-[cytochrome c] + O2 + 8 H(+)(in) = 4 Fe(III)-[cytochrome c] + 2 H2O + 4 H(+)(out) [RHEA:11436]
Member: cytochrome-c oxidase (EC 7.1.1.9). Genes: FB550_101375 (A0A561DYB6)
  4 Fe(II)-[cytochrome c] + O2 + 8 H(+)(in) = 4 Fe(III)-[cytochrome c] + 2 H2O + 4 H(+)(out) [RHEA:11436]
  2 a quinol + O2 = 2 a quinone + 2 H2O [RHEA:55376]

Pathway: oxidative phosphorylation (energy metabolism) in Neobacillus bataviensis.
